Bacterial chemotaxis - Alicyclobacillus dauci
KEGG pathway adau02030
Organism: Alicyclobacillus dauci (Prokaryotes > Bacteria > Bacilli > Alicyclobacillus)
The steps and any description are KEGG's general ones. This genome's genes are matched to them by orthology.
Class: Cellular Processes > Cell motility

Chemotaxis is the process by which cells sense chemical gradients in their environment and then move towards more favorable conditions. In chemotaxis, events at the receptors control autophosphorylation of the CheA histidine kinase, and the phosphohistidine is the substrate for the response regulator CheY, which catalyzes the transfer of the phosphoryl group to a conserved aspartate. The resulting CheY-P can interact with the switch mechanism in the motor. This interaction causes a change in behavior, such as in direction or speed of rotation of flagella.

[Interactions and regulation (reference wiring, genes placed by orthology)]
- NZD86_13870 [cheA] activates NZD86_07545 [cheY]/NZD86_13920 [cheY]/NZD86_19640 [cheY] and NZD86_13875 [cheB]/NZD86_20040 [cheB] by phosphorylation.
- NZD86_13875 [cheB]/NZD86_20040 [cheB] activates and inhibits NZD86_19125 [mcp] by demethylation.
- NZD86_19125 [mcp] activates the complex of NZD86_04505 [cheW]/NZD86_13865 [cheW]/NZD86_20065 [cheW] + NZD86_13870 [cheA].
- NZD86_07545 [cheY]/NZD86_13920 [cheY]/NZD86_19640 [cheY] acts indirectly on the complex of fliY + fliM + fliG.
- NZD86_07545 [cheY]/NZD86_13920 [cheY]/NZD86_19640 [cheY] dissociates from NZD86_13860 [cheC].
- NZD86_13860 [cheC] binds NZD86_13855 [cheD].
- NZD86_13855 [cheD] activates NZD86_19125 [mcp].
- The complex of fliY + fliM + fliG acts indirectly on the complex of NZD86_20760 [motA] + NZD86_20755 [motB].
- NZD86_12305 [cheR]/NZD86_20045 [cheR] activates and inhibits NZD86_19125 [mcp] by methylation.
- NZD86_19655 [cheX] inhibits NZD86_07545 [cheY]/NZD86_13920 [cheY]/NZD86_19640 [cheY] by dephosphorylation.
- fliY inhibits NZD86_07545 [cheY]/NZD86_13920 [cheY]/NZD86_19640 [cheY] by dephosphorylation.

[Genes]
- NZD86_19125: methyl-accepting chemotaxis protein [K03406]
- NZD86_13870: chemotaxis protein CheA [K03407; EC 2.7.13.3]
- NZD86_04505: chemotaxis protein CheW [K03408]
- NZD86_13865: chemotaxis protein CheW [K03408]
- NZD86_20065: chemotaxis protein CheW [K03408]
- NZD86_07545: response regulator [K03413]
- NZD86_13920: response regulator [K03413]
- NZD86_19640: response regulator [K03413]
- NZD86_13860: chemotaxis protein CheC [K03410]
- NZD86_19655: chemotaxis protein CheX [K03409]
- NZD86_13875: CheB methylesterase domain-containing protein [K03412; EC 3.1.1.61, 3.5.1.44]
- NZD86_20040: chemotaxis response regulator protein-glutamate methylesterase [K03412; EC 3.1.1.61, 3.5.1.44]
- NZD86_13855: chemotaxis protein CheD [K03411; EC 3.5.1.44]
- NZD86_12305: protein-glutamate O-methyltransferase CheR [K00575; EC 2.1.1.80]
- NZD86_20045: protein-glutamate O-methyltransferase CheR [K00575; EC 2.1.1.80]
- fliG (NZD86_13985): flagellar motor switch protein FliG [K02410]
- fliM (NZD86_13930): flagellar motor switch protein FliM [K02416]
- fliY (NZD86_13925): flagellar motor switch phosphatase FliY [K02417]
- NZD86_20760: flagellar motor protein [K02556]
- NZD86_20755: OmpA family protein [K02557]
